Pathway: Carbon fixation pathways in prokaryotes - Rhizobium ruizarguesonis
KEGG pathway rrg00720
Organism: Rhizobium ruizarguesonis (Prokaryotes > Bacteria > Alphaproteobacteria > Rhizobium)
Projected from a reference pathway through KEGG orthologs, so not all of it need apply to this organism.
Class: Metabolism > Energy metabolism

Carbon fixation is an important pathway for autotrophs living in various environments. Plants and cyanobacteria fix CO2 as organic compounds using solar energy mainly by the reductive pentose phosphate cycle (also called Calvin cycle, Calvin-Benson cycle, or Calvin-Benson-Bassham cycle). There are, at least, five additional carbon fixation pathways known to exist in autotrophic bacteria and archaea, which differ in reducing compounds, energy source, and oxygen sensitivity of enzymes. (i) The reductive citric acid cycle (Arnon-Buchanan cycle) is found in microaerophiles and anaerobes, such as green sulfur bacteria. In one complete turn of this cycle, four molecules of CO2 are fixed by the enzymes that are sensitive to oxygen, resulting in the production of one molecule of oxaloacetate, which is itself an intermediate of the cycle. (ii) The reductive acetyl-CoA pathway (Wood-Ljungdahl pathway) is found in strictly anaerobic bacteria and archaea (Proteobacteria, Planctomycetes, Spirochaetes, and Euryarchaeota), some of which are methane-forming. A bifunctional enzyme, carbon monoxide dehydrogenase/acetyl-CoA synthase, catalyzes the reactions from CO2 to CO and from CO2 to a methyl group, and then to generate acetyl-CoA. (iii) The 3-hydroxypropionate bicycle is found in some green non-sulphur bacteria of the family Chloroflexaceae. In one complete turn of this bicycle, three molecules of bicarbonate are converted into one molecule of pyruvate. In addition, this bicycle provides the secondary benefit of useful intermediates for biosynthesis: acetyl-CoA, glyoxylate, and succinyl-CoA. (iv) The hydroxypropionate-hydroxybutyrate cycle is found in aerobic Crenarchaeota, Acidianus, Metallosphaera, and Sulfolobales. Some of the intermediates and the carboxylation reactions are the same as in the 3-hydroxypropionate bicycle. One complete turn of this cycle generates two molecules of acetyl-CoA, one of which is reutilized in the the cycle and the other is removed for cell material biosynthesis. (v) The dicarboxylate-hydroxybutyrate cycle was named after its intermediates: succinate (a kind of dicarboxylate) and hydroxybutyrate. This cycle has been found only in Ignicoccus hospitals, a strictly anaerobic hyperthermophilic archaea. Recent genome study suggests that this cycle may exist in Desulfurococcales (to which Ignicoccus belongs) and Thermoproteales (a taxon close to the origin of archaea). The first half of the cycle, from acetyl-CoA to succinate-CoA, corresponds to the reductive citric acid cycle and the latter half of the cycle, from succinate-CoA to two molecules of acetyl-CoA, corresponds to the hydroxypropionate-hydroxybutyrate cycle.

Reductive citrate cycle (Arnon-Buchanan cycle) (module M00173, partly present):
(1) Acetyl-CoA => Pyruvate. Reaction R01196 or R10866. No gene is listed for this step.
(2) Pyruvate => Phosphoenolpyruvate. ATP + Pyruvate + Orthophosphate <=> AMP + Phosphoenolpyruvate + Diphosphate (R00206, EC 2.7.9.1). Catalysed by pyruvate, orthophosphate dikinase: J3P73_06100.
(3) Phosphoenolpyruvate => Oxaloacetate. Reaction R00345. No gene is listed for this step.
* Alternative to steps 2-3: Pyruvate => Oxaloacetate. ATP + Pyruvate + HCO3- <=> ADP + Orthophosphate + Oxaloacetate (R00344, EC 6.4.1.1). Catalysed by pyruvate carboxylase: pyc (J3P73_23955).
(4) Oxaloacetate => (S)-Malate. (S)-Malate + NAD+ <=> Oxaloacetate + NADH + H+ (R00342, EC 1.1.1.37). Catalysed by malate dehydrogenase: mdh (J3P73_22975).
(5) (S)-Malate <=> Fumarate. (S)-Malate <=> Fumarate + H2O (R01082, EC 4.2.1.2). Catalysed by fumarate hydratase, class I: J3P73_13760; fumarate hydratase, class II: fumC (J3P73_13750).
(6) Fumarate <=> Succinate. Quinone + Succinate <=> Hydroquinone + Fumarate (R02164, EC 1.3.5.1). Catalysed by succinate dehydrogenase flavoprotein subunit: J3P73_22995; succinate dehydrogenase iron-sulfur subunit: J3P73_22990; succinate dehydrogenase cytochrome b subunit: sdhC (J3P73_23005); succinate dehydrogenase membrane anchor subunit: sdhD (J3P73_23000).
(7) Succinate => Succinyl-CoA. ATP + Succinate + CoA <=> ADP + Orthophosphate + Succinyl-CoA (R00405, EC 6.2.1.5). Catalysed by succinyl-CoA synthetase alpha subunit: sucD (J3P73_22960); succinyl-CoA synthetase beta subunit: sucC (J3P73_22970).
(8) Succinyl-CoA => 2-Oxoglutarate. Reaction R01197. No gene is listed for this step.
(9) 2-Oxoglutarate => Isocitrate. Isocitrate + NADP+ <=> 2-Oxoglutarate + CO2 + NADPH + H+ (R00267, EC 1.1.1.42). Catalysed by isocitrate dehydrogenase: J3P73_13420, J3P73_35190.
(10) Isocitrate => cis-Aconitate. Isocitrate <=> cis-Aconitate + H2O (R01900, EC 4.2.1.3). Catalysed by aconitate hydratase: acnA (J3P73_23430).
(11) cis-Aconitate => Citrate. Citrate <=> cis-Aconitate + H2O (R01325, EC 4.2.1.3). Catalysed by aconitate hydratase: acnA.
(12) Citrate => (3S)-Citryl-CoA. Reaction R01322. No gene is listed for this step.
(13) (3S)-Citryl-CoA => Oxaloacetate + Acetyl-CoA. Reaction R00354. No gene is listed for this step.

Further reactions:
* Acetyl-CoA => Malonyl-CoA. ATP + Acetyl-CoA + HCO3- <=> ADP + Orthophosphate + Malonyl-CoA (R00742, EC 6.4.1.2). Catalysed by acetyl-CoA carboxylase, biotin carboxylase subunit: accC (J3P73_11115), J3P73_34030; acetyl-CoA carboxylase carboxyl transferase subunit alpha: J3P73_22560; acetyl-CoA carboxylase carboxyl transferase subunit beta: J3P73_00120; acetyl-CoA carboxylase biotin carboxyl carrier protein: J3P73_11120, J3P73_34035.
* (S)-Methylmalonyl-CoA => (R)-Methylmalonyl-CoA. (R)-Methylmalonyl-CoA <=> (S)-Methylmalonyl-CoA (R02765, EC 5.1.99.1). Catalysed by methylmalonyl-CoA/ethylmalonyl-CoA epimerase: mce (J3P73_09615).
* (R)-Methylmalonyl-CoA <=> Succinyl-CoA (R00833, EC 5.4.99.2). Catalysed by methylmalonyl-CoA mutase: scpA (J3P73_32535).
* Acetoacetyl-CoA => Acetyl-CoA. 2 Acetyl-CoA <=> CoA + Acetoacetyl-CoA (R00238, EC 2.3.1.9). Catalysed by acetyl-CoA C-acetyltransferase: J3P73_03535, J3P73_23870, J3P73_25415, J3P73_32130.
* Formate + Tetrahydrofolate => 10-Formyltetrahydrofolate. Tetrahydrofolate + Formate + ATP <=> ADP + Orthophosphate + 10-Formyltetrahydrofolate (R00943, EC 6.3.4.3). Catalysed by formate--tetrahydrofolate ligase: J3P73_18180.
* 10-Formyltetrahydrofolate => 5,10-Methenyltetrahydrofolate. 5,10-Methenyltetrahydrofolate + H2O <=> 10-Formyltetrahydrofolate + H+ (R01655, EC 3.5.4.9). Catalysed by methylenetetrahydrofolate dehydrogenase (NADP+) / methenyltetrahydrofolate cyclohydrolase: folD (J3P73_04310).
* 5,10-Methenyltetrahydrofolate => 5,10-Methylenetetrahydrofolate. 5,10-Methylenetetrahydrofolate + NADP+ <=> 5,10-Methenyltetrahydrofolate + NADPH (R01220, EC 1.5.1.5). Catalysed by methylenetetrahydrofolate dehydrogenase (NADP+) / methenyltetrahydrofolate cyclohydrolase: folD.
* 5,10-Methylenetetrahydrofolate => 5-Methyltetrahydrofolate. 5-Methyltetrahydrofolate + NAD+ <=> 5,10-Methylenetetrahydrofolate + NADH + H+ (R07168, EC 1.5.1.54). Catalysed by methylenetetrahydrofolate reductase (NADH): metF (J3P73_17020).
* Acetyl phosphate <=> Acetate. ATP + Acetate <=> ADP + Acetyl phosphate (R00315, EC 2.7.2.1). Catalysed by acetate kinase: J3P73_20375.
* Acetate => Acetyl-CoA. ATP + Acetate + CoA <=> AMP + Diphosphate + Acetyl-CoA (R00235, EC 6.2.1.1). Catalysed by acetyl-CoA synthetase: J3P73_22270, acs (J3P73_24470).
